Fatty acid biosynthesis in Clostridium fungisolvens

Class: Lipid metabolism. Proteins placed by automatic annotation (unreviewed entries).

Member: beta-ketoacyl-[acyl-carrier-protein] synthase III (EC 2.3.1.180); branched-chain beta-ketoacyl-[acyl-carrier-protein] synthase (EC 2.3.1.300). Genes: fabH (bsdtw1_00968, A0A6V8SEK4)
  malonyl-[ACP] + acetyl-CoA + H(+) = 3-oxobutanoyl-[ACP] + CO2 + CoA [RHEA:12080]
  2-methylpropanoyl-CoA + malonyl-[ACP] + H(+) = 4-methyl-3-oxopentanoyl-[ACP] + CO2 + CoA [RHEA:42268]
  3-methylbutanoyl-CoA + malonyl-[ACP] + H(+) = 5-methyl-3-oxohexanoyl-[ACP] + CO2 + CoA [RHEA:42272]
  (2S)-2-methylbutanoyl-CoA + malonyl-[ACP] + H(+) = (4S)-4-methyl-3-oxohexanoyl-[ACP] + CO2 + CoA [RHEA:42276]
Member: 3-oxoacyl-[acyl-carrier-protein] reductase (EC 1.1.1.100). Genes: bsdtw1_00972 (A0A6V8SCE0)
  a (3R)-hydroxyacyl-[ACP] + NADP(+) = a 3-oxoacyl-[ACP] + NADPH + H(+) [RHEA:17397]
Member: trans-2-enoyl-CoA reductase (NAD(+)) (EC 1.3.1.44). Genes: fabV (bsdtw1_04710, A0A6V8SPE1)
  a 2,3-saturated acyl-CoA + NAD(+) = a (2E)-enoyl-CoA + NADH + H(+) [RHEA:18177]
Member: beta-ketoacyl-[acyl-carrier-protein] synthase I (EC 2.3.1.41); beta-ketoacyl-[acyl-carrier-protein] synthase II (EC 2.3.1.179). Genes: bsdtw1_00973 (A0A6V8SCW9), bsdtw1_01904 (A0A6V8SGV4)
  a fatty acyl-[ACP] + malonyl-[ACP] + H(+) = a 3-oxoacyl-[ACP] + holo-[ACP] + CO2 [RHEA:22836]
  (9Z)-hexadecenoyl-[ACP] + malonyl-[ACP] + H(+) = 3-oxo-(11Z)-octadecenoyl-[ACP] + holo-[ACP] + CO2 [RHEA:55040]
Other members. Genes: bsdtw1_00974 (A0A6V8SDK1), acpP (bsdtw1_00969, A0A6V8SDX3), acpP (bsdtw1_02055, A0A6V8SH98)
